One subsystem of EMBL GEMs Kocuria kristinae NBRC 15354, a genome-scale metabolic model of Kocuria kristinae NBRC 15354: 10 reactions and 10 genes.
The model file names no subsystems; reactions are grouped by the subsystem or pathway that their identifiers have in BiGG, VMH, KEGG or MetaCyc, so a group may be only a fragment of its pathway.

1. Phosphoribosylpyrophosphate synthetase, EC 2.7.6.1
   ATP + Alpha-D-Ribose 5-phosphate ⇌ AMP + H+ + 5-Phospho-alpha-D-ribose 1-diphosphate  (cytosol)
   Genes: WP_061225278.1

2. ATP phosphoribosyltransferase, EC 2.4.2.17
   ATP + 5-Phospho-alpha-D-ribose 1-diphosphate → Diphosphate + 1-(5-Phosphoribosyl)-ATP  (cytosol)
   Genes: WP_058730305.1

3. Phosphoribosyl-ATP pyrophosphatase, EC 3.6.1.31
   H2O + 1-(5-Phosphoribosyl)-ATP → H+ + Diphosphate + 1-(5-Phosphoribosyl)-AMP  (cytosol)
   Genes: I6G21_RS08525 [WP_058730306_1]

4. Phosphoribosyl-AMP cyclohydrolase, EC 3.5.4.19
   H2O + 1-(5-Phosphoribosyl)-AMP → 1-(5-Phosphoribosyl)-5-[(5-phosphoribosylamino)methylideneamino]imidazole-4-carboxamide  (cytosol)
   Genes: WP_081101577.1

5. 1-(5-phosphoribosyl)-5-[(5-phosphoribosylamino)methylideneamino)imidazole-4-carboxamide isomerase, EC 5.3.1.16
   1-(5-Phosphoribosyl)-5-[(5-phosphoribosylamino)methylideneamino]imidazole-4-carboxamide ⇌ 5-[(5-phospho-1-deoxyribulos-1-ylamino)methylideneamino]-1-(5-phosphoribosyl)imidazole-4-carboxamide  (cytosol)
   Genes: WP_058730801.1

6. Imidazole-glycerol-3-phosphate synthase, EC 4.1.3.-
   L-Glutamine + 5-[(5-phospho-1-deoxyribulos-1-ylamino)methylideneamino]-1-(5-phosphoribosyl)imidazole-4-carboxamide → 5-Amino-1-(5-Phospho-D-ribosyl)imidazole-4-carboxamide + D-erythro-1-(Imidazol-4-yl)glycerol 3-phosphate + L-Glutamate + H+  (cytosol)
   Genes: WP_061225464.1

7. Imidazoleglycerol-phosphate dehydratase, EC 4.2.1.19
   D-erythro-1-(Imidazol-4-yl)glycerol 3-phosphate → H2O + 3-(Imidazol-4-yl)-2-oxopropyl phosphate  (cytosol)
   Genes: WP_058730802.1

8. Histidinol-phosphate transaminase, EC 2.6.1.9
   L-Glutamate + 3-(Imidazol-4-yl)-2-oxopropyl phosphate → 2-Oxoglutarate + L-Histidinol phosphate  (cytosol)
   Genes: WP_061225288.1 or I6G21_RS02505 [WP_061225367_1]

9. Histidinol-phosphatase, EC 3.1.3.15
   H2O + L-Histidinol phosphate → L-Histidinol + Phosphate  (cytosol)

10. Histidinol dehydrogenase, EC 1.1.1.23
   H2O + L-Histidinol + 2 NAD+ → 3 H+ + L-Histidine + 2 NADH  (cytosol)
   Genes: WP_061225866.1

Subsystem: Histidine metabolism